MapMan bin: Cell wall organisation > cell wall proteins > hydroxyproline-rich glycoprotein activities > extensin activities > extensin glycosylation > extensin beta-1,3-arabinofuranosyltransferase (XEG113)
Species: Gossypium hirsutum
Database: MapMan bin assignment (PLAZA 5.0)
Identifier: 21.4.1.3.3.3
Parent bin: Cell wall organisation > cell wall proteins > hydroxyproline-rich glycoprotein activities > extensin activities > extensin glycosylation

Genes assigned to this bin (4):
Gohir.A08G149000 Gohir.A12G201400 Gohir.D08G170000 Gohir.D12G204200
